# Biotin metabolism - Lysinibacillus agricola
KEGG pathway lagr00780
Organism: Lysinibacillus agricola (Prokaryotes > Bacteria > Bacilli > Lysinibacillus)
The steps and any description are KEGG's general ones. This genome's genes are matched to them by orthology.
Class: Metabolism > Metabolism of cofactors and vitamins

Pimeloyl-ACP biosynthesis, BioC-BioH pathway, malonyl-ACP => pimeloyl-ACP (module M00572, partly present)
1) Malonyl-[acyl-carrier protein] => Malonyl-[acp] methyl ester. Reaction R09543. No gene is listed for this step.
2) Malonyl-[acp] methyl ester => 3-Ketoglutaryl-[acp] methyl ester. Malonyl-[acp] methyl ester + Malonyl-[acyl-carrier protein] <=> 3-Ketoglutaryl-[acp] methyl ester + CO2 + Acyl-carrier protein (R10115, EC 2.3.1.179). Catalysed by 3-oxoacyl-[acyl-carrier-protein] synthase II: fabF (FJQ98_04440).
3) 3-Ketoglutaryl-[acp] methyl ester => 3-Hydroxyglutaryl-[acp] methyl ester. 3-Ketoglutaryl-[acp] methyl ester + NADPH + H+ <=> 3-Hydroxyglutaryl-[acp] methyl ester + NADP+ (R10116, EC 1.1.1.100). Catalysed by 3-oxoacyl-[acyl-carrier protein] reductase: FJQ98_04120, FJQ98_05220, fabG (FJQ98_05950), FJQ98_06470, FJQ98_08855, FJQ98_09650, FJQ98_15175, FJQ98_15545, FJQ98_26170, FJQ98_05110, FJQ98_25195.
4) 3-Hydroxyglutaryl-[acp] methyl ester => Enoylglutaryl-[acp] methyl ester. 3-Hydroxyglutaryl-[acp] methyl ester <=> Enoylglutaryl-[acp] methyl ester + H2O (R10117, EC 4.2.1.59). Catalysed by 3-hydroxyacyl-[acyl-carrier-protein] dehydratase: fabZ (FJQ98_03700), fabZ (FJQ98_12635).
5) Enoylglutaryl-[acp] methyl ester => Glutaryl-[acp] methyl ester. Enoylglutaryl-[acp] methyl ester + NADPH + H+ <=> Glutaryl-[acp] methyl ester + NADP+ (R10118, EC 1.3.1.10). Catalysed by enoyl-[acyl-carrier protein] reductase I: FJQ98_08275.
6) Glutaryl-[acp] methyl ester => 3-Ketopimeloyl-[acp] methyl ester. Glutaryl-[acp] methyl ester + Malonyl-[acyl-carrier protein] <=> 3-Ketopimeloyl-[acp] methyl ester + CO2 + Acyl-carrier protein (R10119, EC 2.3.1.179). Catalysed by 3-oxoacyl-[acyl-carrier-protein] synthase II: fabF.
7) 3-Ketopimeloyl-[acp] methyl ester => 3-Hydroxypimeloyl-[acp] methyl ester. 3-Ketopimeloyl-[acp] methyl ester + NADPH + H+ <=> 3-Hydroxypimeloyl-[acp] methyl ester + NADP+ (R10120, EC 1.1.1.100). Catalysed by 3-oxoacyl-[acyl-carrier protein] reductase: FJQ98_04120, FJQ98_05220, fabG, FJQ98_06470, FJQ98_08855, FJQ98_09650, FJQ98_15175, FJQ98_15545, FJQ98_26170, FJQ98_05110, FJQ98_25195.
8) 3-Hydroxypimeloyl-[acp] methyl ester => Enoylpimeloyl-[acp] methyl ester. 3-Hydroxypimeloyl-[acp] methyl ester <=> Enoylpimeloyl-[acp] methyl ester + H2O (R10121, EC 4.2.1.59). Catalysed by 3-hydroxyacyl-[acyl-carrier-protein] dehydratase: fabZ.
9) Enoylpimeloyl-[acp] methyl ester => Pimeloyl-[acyl-carrier protein] methyl ester. Enoylpimeloyl-[acp] methyl ester + NADPH + H+ <=> Pimeloyl-[acyl-carrier protein] methyl ester + NADP+ (R10122, EC 1.3.1.10). Catalysed by enoyl-[acyl-carrier protein] reductase I: FJQ98_08275.
10) Pimeloyl-[acyl-carrier protein] methyl ester => Pimeloyl-[acyl-carrier protein]. Reaction R09725. No gene is listed for this step.

Biotin biosynthesis, pimeloyl-ACP/CoA => biotin (module M00123, partly present)
1) Pimeloyl-[acyl-carrier protein] => 8-Amino-7-oxononanoate. Reaction R10124. No gene is listed for this step.
2) New starting compound: Pimeloyl-CoA => 8-Amino-7-oxononanoate. Reaction R03210. No gene is listed for this step.
3) 8-Amino-7-oxononanoate => 7,8-Diaminononanoate. S-Adenosyl-L-methionine + 8-Amino-7-oxononanoate <=> S-Adenosyl-4-methylthio-2-oxobutanoate + 7,8-Diaminononanoate (R03231, EC 2.6.1.62). Catalysed by adenosylmethionine---8-amino-7-oxononanoate aminotransferase: bioA (FJQ98_17725).
4) 7,8-Diaminononanoate => Dethiobiotin. ATP + 7,8-Diaminononanoate + CO2 <=> ADP + Orthophosphate + Dethiobiotin (R03182, EC 6.3.3.3). Catalysed by dethiobiotin synthetase: bioD (FJQ98_17730).
5) Dethiobiotin => Biotin. Dethiobiotin + Sulfur donor + 2 S-Adenosyl-L-methionine + 2 e- + 2 H+ <=> Biotin + 2 L-Methionine + 2 5'-Deoxyadenosine (R01078, EC 2.8.1.6). Catalysed by biotin synthase: bioB (FJQ98_17715).

Further reactions
  8-Amino-7-(carboxyamino)nonanoate => Dethiobiotin. 8-Amino-7-(carboxyamino)nonanoate + ATP <=> Dethiobiotin + ADP + Orthophosphate (R12934, EC 6.3.3.3). Catalysed by dethiobiotin synthetase: bioD.
  Biotin => Biotinyl-5'-AMP. ATP + Biotin <=> Diphosphate + Biotinyl-5'-AMP (R01074, EC 6.3.4.15). Catalysed by BirA family transcriptional regulator, biotin operon repressor / biotin---[acetyl-CoA-carboxylase] ligase: FJQ98_08560.
  Biotinyl-5'-AMP => Holo-[carboxylase]. Biotinyl-5'-AMP + Apo-[carboxylase] <=> AMP + Holo-[carboxylase] (R05145, EC 6.3.4.15). Catalysed by BirA family transcriptional regulator, biotin operon repressor / biotin---[acetyl-CoA-carboxylase] ligase: FJQ98_08560.
